Organism: Setaria viridis
Source: MapMan bin assignment (PLAZA 5.0)

Genes assigned to this bin (5):
- LOC117835046 (guanine nucleotide-binding protein subunit gamma 1)
- LOC117836447 (uncharacterized LOC117836447)
- LOC117845625 (uncharacterized LOC117845625)
- LOC117862203 (uncharacterized LOC117862203)
- LOC117864544 (guanine nucleotide-binding protein subunit gamma 2)

MapMan bin: Multi-process regulation > G-protein-dependent signalling > heterotrimeric G-protein complex > component gamma
Identifier: 27.9.2.4
Parent bin: Multi-process regulation > G-protein-dependent signalling > heterotrimeric G-protein complex
